A KEGG organism pathway
Organism: Celeribacter marinus (Prokaryotes > Bacteria > Alphaproteobacteria > Celeribacter)
Derived from the reference map by orthology, which does not show that the pathway is active here.

[Genes]
  IMCC12053_422: transcription-repair coupling factor [K03723; EC 5.6.2.4]
  IMCC12053_703: excinuclease ABC subunit A [K03701]
  IMCC12053_2831: excinuclease ABC subunit B [K03702]
  IMCC12053_1355: excinuclease ABC subunit C [K03703]
  IMCC12053_841: ATP-dependent DNA helicase UvrD/PcrA [K03657; EC 5.6.2.4]
  IMCC12053_1181: DNA polymerase I [K02335; EC 2.7.7.7]
  IMCC12053_496: DNA ligase [K01972; EC 6.5.1.2]

The pathway described above: Nucleotide excision repair - Celeribacter marinus
KEGG pathway cmar03420
Class: Genetic Information Processing > Replication and repair
